Ligand: CNTF
Organism: Callithrix jacchus

Receptors in cell-cell communication lists:
1. CNTFR: listed by ConnectomeDB2025; inferred from the human pair; PMID 16051226, 7810882, 8627290
2. IL6R: listed by ConnectomeDB2025; inferred from the human pair; PMID 12643274
3. IL6ST: listed by ConnectomeDB2025; inferred from the human pair; PMID 16051226
4. LIFR: listed by ConnectomeDB2025; inferred from the human pair; PMID 16051226